Pathway: Penicillin and cephalosporin biosynthesis - Lysobacter arenosi
KEGG pathway lare00311
Organism: Lysobacter arenosi (Prokaryotes > Bacteria > other Gammaproteobacteria > Lysobacter)
Derived from the reference map by orthology, which does not show that the pathway is active here.
Only part of this genome's gene assignments is listed here.
Class: Metabolism > Biosynthesis of other secondary metabolites

[Reactions]
* Penicillin => 6-Aminopenicillanate. Penicillin + H2O <=> Carboxylate + 6-Aminopenicillanate (R02170, EC 3.5.1.11). Catalysed by penicillin G amidase: HIV01_007400.
